L-methionine biosynthesis via salvage pathway in Aplosporella prunicola CBS 121167

Class: Amino-acid biosynthesis. Proteins placed by automatic annotation (unreviewed entries).

Sub-pathway: S-methyl-5-thio-alpha-D-ribose 1-phosphate from S-methyl-5'-thioadenosine (phosphorylase route)
Step 1 of 1: S-methyl-5'-thioadenosine phosphorylase (EC 2.4.2.28). Genes: K452DRAFT_280095 (A0A6A6AWL0)
  S-methyl-5'-thioadenosine + phosphate = 5-(methylsulfanyl)-alpha-D-ribose 1-phosphate + adenine [RHEA:11852]

Sub-pathway: L-methionine from S-methyl-5-thio-alpha-D-ribose 1-phosphate
Step 1 of 6: S-methyl-5-thioribose-1-phosphate isomerase (EC 5.3.1.23). Genes: MRI1 (K452DRAFT_326843, A0A6A6BEW6)
  5-(methylsulfanyl)-alpha-D-ribose 1-phosphate = 5-(methylsulfanyl)-D-ribulose 1-phosphate [RHEA:19989]
Step 2 of 6: methylthioribulose 1-phosphate dehydratase (EC 4.2.1.109). Genes: MDE1 (K452DRAFT_283006, A0A6A6BUA8)
  5-(methylsulfanyl)-D-ribulose 1-phosphate = 5-methylsulfanyl-2,3-dioxopentyl phosphate + H2O [RHEA:15549]
Step 5 of 6: acireductone dioxygenase (Fe(2+)-requiring) (EC 1.13.11.54); acireductone dioxygenase (Ni(2+)-requiring) (EC 1.13.11.53). Genes: ADI1 (K452DRAFT_286485, A0A6A6BGY0)
  1,2-dihydroxy-5-(methylsulfanyl)pent-1-en-3-one + O2 = 4-methylsulfanyl-2-oxobutanoate + formate + 2 H(+) [RHEA:24504]
  1,2-dihydroxy-5-(methylsulfanyl)pent-1-en-3-one + O2 = 3-(methylsulfanyl)propanoate + CO + formate + 2 H(+) [RHEA:14161]
